3-dehydroquinate biosynthesis I

Organism: Oryza nivara
Source: OnivaraCyc enzyme list, placed on PMN pathways by enzyme name (computationally predicted pathway/genome database)

Identifier: PWY-6164
Pathway class: 3-Dehydroquinate Biosynthesis
Part of: chorismate biosynthesis I
Linked pathways: D-erythrose 4-phosphate -> pentose phosphate pathway (non-oxidative branch); 3-dehydroquinate -> chorismate biosynthesis from 3-dehydroquinate; phosphoenolpyruvate -> Glycolysis
Evidence in the reference record: experimental

Summary (from the reference record of this pathway):
Chorismate is an intermediate in the synthesis of three amino acids: L-phenylalanine, L-tyrosine and L-tryptophan. In addition it is a precursor of folic acid, ubiquinone, menaquinone, and enterochelin [PMID 4200844]. Chorismate is synthesized from 3-dehydroquinate, which can be synthesized in different pathways in different organisms. In this pathway, which describes 3-dehydroquinate biosynthesis in bacteria, it is synthesized from the common central metabolism intermediate D-erythrose 4-phosphate in two steps. The pathway describes the first part of the shikimate pathway (see chorismate biosynthesis I), and is found in prokaryotes (mostly bacteria) and several eukaryotes, including ascomycete fungi, apicomplexans, plants and algae [PMID 16963634]. In Escherichia coli, the first reaction in the pathway is catalyzed by three separate enzymes, each of which is subject to feedback inhibition by one of the three amino acids that are synthesized from chorismate - L-phenylalanine, L-tyrosine and L-tryptophan. The enzyme subject to regulation by tryptophan (encoded by aroH) cannot be inhibited more than 60 percent, ensuring that sufficient enzymatic activity is present to permit synthesis of the other four metabolites synthesized from chorismate even in the presence of all three amino acids.

Reaction steps:
1. phosphoenolpyruvate + D-erythrose 4-phosphate + H2O => 3-deoxy-D-arabino-heptulosonate 7-phosphate + phosphate (EC 2.5.1.54; DAHPSYN-RXN)
   enzyme: 3-deoxy-7-phosphoheptulonate synthase, encoded by ONIVA10G21290, ONIVA10G21310, ONIVA03G21220, ONIVA03G21670, ONIVA07G22070
2. 3-deoxy-D-arabino-heptulosonate 7-phosphate => 3-dehydroquinate + phosphate (EC 4.2.3.4; 3-DEHYDROQUINATE-SYNTHASE-RXN)
   enzyme: 3-dehydroquinate synthase, encoded by ONIVA09G19100

Genes (6): ONIVA10G21290, ONIVA10G21310, ONIVA03G21220, ONIVA03G21670, ONIVA07G22070, ONIVA09G19100
